Pathway: Starch and sucrose metabolism - Populus trichocarpa (black cottonwood)
KEGG pathway pop00500
Organism: Populus trichocarpa (black cottonwood) (Eukaryotes > Plants > Eudicots > Willow family)
Projected from a reference pathway through KEGG orthologs, so not all of it need apply to this organism.
Class: Metabolism > Carbohydrate metabolism

## Glycogen biosynthesis, glucose-1P => glycogen/starch (module M00854, complete in this genome)
1) D-Glucose 1-phosphate => UDP-glucose. UTP + D-Glucose 1-phosphate <=> Diphosphate + UDP-glucose (R00289, EC 2.7.7.9). Catalysed by UTP--glucose-1-phosphate uridylyltransferase: 18106486, 7493860, 18097549.
2) UDP-glucose => Amylose. UDP-glucose + Amylose <=> UDP + Amylose (R00292, EC 2.4.1.242). Catalysed by granule-bound starch synthase: 7491408, 7455034.
3) From the substrate of step 1: D-Glucose 1-phosphate => ADP-glucose. ATP + D-Glucose 1-phosphate <=> Diphosphate + ADP-glucose (R00948, EC 2.7.7.27). Catalysed by glucose-1-phosphate adenylyltransferase: 7479731, 7456364, 7470001, 7477625, 7465604, 7455379, 7469083, 18106371, 7456025.
4) ADP-glucose => Amylose. ADP-glucose + Amylose <=> ADP + Amylose (R02421, EC 2.4.1.21, 2.4.1.242). Catalysed by starch synthase: 18107883, 7495978, 7464543, 7465541, 7479050, 7487835; granule-bound starch synthase: 7491408, 7455034.
5) Amylose <=> Starch (R02110, EC 2.4.1.18). Catalysed by 1,4-alpha-glucan branching enzyme: 7494695, 7487520, 18100061.

## Glycogen degradation, glycogen => glucose-6P (module M00855, partly present)
1) Starch => D-Glucose 1-phosphate. Starch + Orthophosphate <=> Amylose + D-Glucose 1-phosphate (R02111, EC 2.4.1.1). Catalysed by glycogen phosphorylase: 7481498, 18097490, 7481544, 7463047; 4-alpha-glucanotransferase: 7456959, 7458898, 7479637.
2) D-Glucose 1-phosphate <=> D-Glucose 6-phosphate (R08639, EC 5.4.2.2). Catalysed by phosphoglucomutase: 7475519, 7482898, 7482159, 7476777.

## Further reactions
  Starch => Maltodextrin. Starch + n H2O <=> (n+1) Maltodextrin (R11261, EC 3.2.1.68). Catalysed by isoamylase: 7485483, 7467181, 112326438, 7490462.
  D-Glucose => D-Glucose 6-phosphate. ATP + D-Glucose <=> ADP + D-Glucose 6-phosphate (R00299, EC 2.7.1.1). Catalysed by hexokinase: 7470585, 7478513, 7482338, 7461567, 7465544, 7493962.
  alpha,alpha-Trehalose => D-Glucose. alpha,alpha-Trehalose + H2O <=> 2 D-Glucose (R00010, EC 3.2.1.28). Catalysed by alpha,alpha-trehalase: 7497872, 7497503, 7467057.
  D-Glucose 6-phosphate <=> D-Fructose 6-phosphate (R00771, EC 5.3.1.9). Catalysed by glucose-6-phosphate isomerase: 7461813, 7483947.
  UDP-glucose + D-Glucose 6-phosphate => alpha,alpha'-Trehalose 6-phosphate. UDP-glucose + alpha-D-Glucose 6-phosphate <=> UDP + alpha,alpha'-Trehalose 6-phosphate (R02737, EC 2.4.1.15). Catalysed by trehalose 6-phosphate synthase/phosphatase: 7462667, 7476300, 7454402, 18095412, 18094142, 7493347, 7453760, 7465995, 7491870, 7458026, 7457812, 7455893, 7476319.
  alpha,alpha'-Trehalose 6-phosphate => alpha,alpha-Trehalose. alpha,alpha'-Trehalose 6-phosphate + H2O <=> alpha,alpha-Trehalose + Orthophosphate (R02778, EC 3.1.3.12). Catalysed by trehalose 6-phosphate phosphatase: 7465524, 7477093, 7475609, 7481813, 7493179, 7463210, 18093987, 7490222, 7453982; trehalose 6-phosphate synthase/phosphatase: 7462667, 7476300, 7454402, 18095412, 18094142, 7493347, 7453760, 7465995, 7491870, 7458026, 7457812, 7455893, 7476319.
  Cellobiose => D-Glucose. Cellobiose + H2O <=> 2 D-Glucose (R00306, EC 3.2.1.21). Catalysed by beta-glucosidase: 18094967, 7474389, 18099024, 18097263, 7462841, 7498208, 18095871, 18094949, 18094953, 18108692, 18109465, 7456809, 7458280, 7472982, 7472983, 7472984, 7487049, 127904853, 127904951, 127904953, 127904954, 127905053; beta-glucosidase: 7489657, 7478601, 7469892, 7490874, 18101285, 7481491; beta-glucosidase: 18097400, 18095620, 7462477, 18103692.
  Cellulose => Cellodextrin. Cellulose + H2O <=> Cellulose + Cellodextrin (R11307, EC 3.2.1.4). Catalysed by endoglucanase: 7491486, 7478849, 7497843, 7459765, 7453600, 7460657, 7491288, 7476746, 7481817, 18102152, 18108417, 18105035, 112323529, 7456315, 7474386, 18099617, 7491985, 18097081, 7457792, 7472710, 18099207.
  Cellodextrin => Cellobiose + D-Glucose. Cellodextrin + (n-2) H2O <=> (n-2) D-Glucose + Cellobiose (R02887, EC 3.2.1.21). Catalysed by beta-glucosidase: 18094967, 7474389, 18099024, 18097263, 7462841, 7498208, 18095871, 18094949, 18094953, 18108692, 18109465, 7456809, 7458280, 7472982, 7472983, 7472984, 7487049, 127904853, 127904951, 127904953, 127904954, 127905053; beta-glucosidase: 7489657, 7478601, 7469892, 7490874, 18101285, 7481491; beta-glucosidase: 18097400, 18095620, 7462477, 18103692.
  Cellodextrin <=> Cellobiose (R11308, EC 3.2.1.4). Catalysed by endoglucanase: 7491486, 7478849, 7497843, 7459765, 7453600, 7460657, 7491288, 7476746, 7481817, 18102152, 18108417, 18105035, 112323529, 7456315, 7474386, 18099617, 7491985, 18097081, 7457792, 7472710, 18099207.
  ADP-glucose => D-Glucose 1-phosphate. ADP-glucose + H2O <=> AMP + D-Glucose 1-phosphate (R00951, EC 3.6.1.21). Catalysed by ADP-sugar diphosphatase: 7465820.
  Starch <=> Dextrin + Maltose (R02112, EC 3.2.1.1, 3.2.1.2). Catalysed by alpha-amylase: 18109585, 7467891, 18102525, 7496889; beta-amylase: 7467061, 18096911, 7496966, 7465329, 7494763, 7461768, 7491925, 18107014, 7494080, 7475438, 18096774.
  Maltose => D-Glucose. Maltose + H2O <=> 2 D-Glucose (R00028, EC 3.2.1.20). Catalysed by alpha-glucosidase: 7491387, 112323401, 7455046, 7455044.
  Maltose => D-Glucose + Amylose. Amylose + n D-Glucose <=> n Maltose (R05196, EC 2.4.1.25). Catalysed by 4-alpha-glucanotransferase: 7456959, 7458898, 7479637.
  Maltodextrin => Maltose. Maltodextrin + H2O <=> Maltose (R11262, EC 3.2.1.1, 3.2.1.2). Catalysed by alpha-amylase: 18109585, 7467891, 18102525, 7496889; beta-amylase: 7467061, 18096911, 7496966, 7465329, 7494763, 7461768, 7491925, 18107014, 7494080, 7475438, 18096774.
  UDP-glucose => D-Glucose 1-phosphate. UDP-glucose + H2O <=> UMP + D-Glucose 1-phosphate (R00287, EC 3.6.1.9). Catalysed by ectonucleotide pyrophosphatase/phosphodiesterase family member 1/3: 7484671, 18107690.
  UDP-glucose => Sucrose 6'-phosphate. UDP-glucose + D-Fructose 6-phosphate <=> UDP + Sucrose 6'-phosphate (R00766, EC 2.4.1.14). Catalysed by sucrose-phosphate synthase: 7461652, 7477753, 18111090, 18107084, 7458381, 18099919.
  Sucrose 6'-phosphate => Sucrose. Sucrose 6'-phosphate + H2O <=> Sucrose + Orthophosphate (R00805, EC 3.1.3.24). Catalysed by sucrose-6-phosphatase: 7469925, 7479489, 7490873.
  Sucrose => D-Glucose + D-Fructose. Sucrose + H2O <=> D-Fructose + D-Glucose (R00801, EC 3.2.1.20, 3.2.1.26). Catalysed by alpha-glucosidase: 7491387, 112323401, 7455046, 7455044; beta-fructofuranosidase: 7465525, 7491930, 18109467, 7476741, 7467570, 7458168, 7462253, 7462252.
  D-Fructose => D-Fructose 6-phosphate. ATP + D-Fructose <=> ADP + D-Fructose 6-phosphate (R00760, EC 2.7.1.1, 2.7.1.4). Catalysed by hexokinase: 7470585, 7478513, 7482338, 7461567, 7465544, 7493962; fructokinase: 7482157, 7491751, 18106908, 18099373, 7454461, 18108366, 7493548.
  D-Fructose + UDP-glucose => Sucrose. UDP-glucose + D-Fructose <=> UDP + Sucrose (R00806, EC 2.4.1.13). Catalysed by sucrose synthase: 7478850, 7487419, 18100284, 7454032, 7461280, 18105619, 7490531.
  Sucrose 6-phosphate => D-Fructose + D-Glucose 6-phosphate. Sucrose 6-phosphate + H2O <=> D-Fructose + D-Glucose 6-phosphate (R03921, EC 3.2.1.26). Catalysed by beta-fructofuranosidase: 7465525, 7491930, 18109467, 7476741, 7467570, 7458168, 7462253, 7462252.
  1,3-beta-D-Glucan => D-Glucose. 1,3-beta-D-Glucan + H2O <=> D-Glucose + 1,3-beta-D-Glucan (R00308, EC 3.2.1.39). Catalysed by glucan endo-1,3-beta-glucosidase 1/2/3: 7482904, 7493561, 18106633, 18097371, 18111222, 7459761; glucan endo-1,3-beta-glucosidase 4: 7483251, 7461366; glucan endo-1,3-beta-glucosidase 5/6: 18099965, 7490514, 18100809, 18107892.
  beta-D-Glucoside => D-Glucose. beta-D-Glucoside + H2O <=> D-Glucose + ROH (R03527, EC 3.2.1.21). Catalysed by beta-glucosidase: 18094967, 7474389, 18099024, 18097263, 7462841, 7498208, 18095871, 18094949, 18094953, 18108692, 18109465, 7456809, 7458280, 7472982, 7472983, 7472984, 7487049, 127904853, 127904951, 127904953, 127904954, 127905053; beta-glucosidase: 7489657, 7478601, 7469892, 7490874, 18101285, 7481491; beta-glucosidase: 18097400, 18095620, 7462477, 18103692.

## Compounds on the reference map, across all species
UDP-glucose; D-Glucose; D-Fructose 6-phosphate; Sucrose; D-Glucose 6-phosphate; D-Fructose; D-Glucose 1-phosphate; Cellobiose; Maltose; Isomaltose; Starch; Dextran; GDP-glucose; ADP-glucose; CDP-glucose; beta-D-Glucose 1-phosphate; alpha,alpha'-Trehalose 6-phosphate; Amylose; Dextrin; Cellulose; beta-D-Glucoside; 1,3-beta-D-Glucan; Cyclomaltodextrin; alpha,alpha-Trehalose; alpha-D-Glucose 1,6-bisphosphate; Levanbiose; Cellodextrin; Maltodextrin; Sucrose 6'-phosphate; Maltose 6'-phosphate; (2,1-beta-D-Fructosyl)n; 6-Phospho-beta-D-glucosyl-(1,4)-D-glucose; 3-Ketosucrose; Levan; 1-alpha-D-[(1->4)-alpha-D-Glucosyl](n-1)-alpha-D-glucopyranoside; Sucrose 6-phosphate; alpha-Maltose 1-phosphate

## Modules complete in this genome
  Glycogen biosynthesis, glucose-1P => glycogen/starch (M00854)

## Related pathways
  Glycolysis / Gluconeogenesis; Amino sugar and nucleotide sugar metabolism
